# Acarbose and validamycin biosynthesis - Jeotgalibaca dankookensis
KEGG pathway jda00525
Organism: Jeotgalibaca dankookensis (Prokaryotes > Bacteria > Bacilli > Jeotgalibaca)
Derived from the reference map by orthology, which does not show that the pathway is active here.
Class: Metabolism > Biosynthesis of other secondary metabolites

[Reactions]
D-Glucose 1-phosphate => dTDP-glucose. dTTP + D-Glucose 1-phosphate <=> Diphosphate + dTDP-glucose (R02328, EC 2.7.7.24). Catalysed by glucose-1-phosphate thymidylyltransferase: rmlA (BW727_100257).
dTDP-glucose => dTDP-4-oxo-6-deoxy-D-glucose. dTDP-glucose <=> dTDP-4-oxo-6-deoxy-D-glucose + H2O (R06513, EC 4.2.1.46). Catalysed by dTDP-glucose 4,6-dehydratase: rffG (BW727_100259).

[Compounds on the reference map, across all species]
D-Glucose 1-phosphate; dTDP-glucose; dTDP-4-amino-4,6-dideoxy-D-glucose; Acarbose; dTDP-4-oxo-6-deoxy-D-glucose; Validamycin A; 2-epi-5-epi-Valiolone; 2-epi-5-epi-Valiolone 7-phosphate; 5-epi-Valiolone 7-phosphate; 5-epi-Valiolone; 2-Keto-5-epi-valiolone; Valienone; Valienone 7-phosphate; Salbostatin; Cetoniacytone A; Validoxylamine A; alpha-D-Sedoheptulopyranose 7-phosphate; Acarbose 7IV-phosphate; 5-epi-Valiolol 7-phosphate; 1-epi-Valienol 7-phosphate; 1,7-Diphospho-1-epi-valienol; NDP-1-epi-valienol 7-phosphate; dTDP-acarviose-7-phosphate; 1-epi-Valienol 1-phosphate; NDP-1-epi-valienol; Salbostatin 6'-phosphate; Validamine 7-phosphate; Validone 7-phosphate; Validoxylamine A 7'-phosphate; 2-Amino-5-epi-valiolone; 2-Aminovalienone; Cetoniacytone B; Validamycin B; Valienol 1-phosphate; GDP-valienol; Valienol 7-phosphate

[Related pathways]
Pentose phosphate pathway; Amino sugar and nucleotide sugar metabolism
